CDP-diacylglycerol biosynthesis in Hymenobacter nivis

Class: Phospholipid metabolism. Proteins placed by automatic annotation (unreviewed entries).

Sub-pathway: CDP-diacylglycerol from sn-glycerol 3-phosphate
Step 3 of 3: phosphatidate cytidylyltransferase (EC 2.7.7.41). Genes: DDQ68_14845 (A0A2Z3GNI5), EAH73_18535 (A0A502GMG4)
  a 1,2-diacyl-sn-glycero-3-phosphate + CTP + H(+) = a CDP-1,2-diacyl-sn-glycerol + diphosphate [RHEA:16229]
